Pathway: Autophagy - other - Equus caballus (horse)
KEGG pathway ecb04136
Organism: Equus caballus (horse) (Eukaryotes > Animals > Mammals > Perissodactyla)
Derived from the reference map by orthology, which does not show that the pathway is active here.
Class: Cellular Processes > Transport and catabolism

Autophagy is a degradative pathway for the removal of cytoplasmic materials in eukaryotic cells, and is characterized by the formation of a double-membrane structure called the autophagosome, either in a housekeeping capacity or during stress and senescence. The process of autophagy could be divided into several stages: induction, vesicle nucleation, elongation and closure, and fusion and digestion. Most essential autophagic machineries are conserved throughout eukaryotes (see map04140 for animals and map04138 for fungi). This map is for other eukaryotes including plants and protists, where autophagy related genes (ATGs) play similar roles in the life cycle. However, autophagy has been relatively less studied in lower eukaryotes.

## Interactions and regulation (reference wiring, genes placed by orthology)
- RPTOR binds MTOR.
- MTOR binds MLST8.
- The complex of RPTOR + MTOR + MLST8 inhibits the complex of ULK2 + ATG13 + ATG101 by phosphorylation.
- The complex of RPTOR + MTOR + MLST8 activates IGBP1.
- IGBP1 activates PPP2CB.
- PPP2CB inhibits the complex of ULK2 + ATG13 + ATG101 by dephosphorylation.
- ULK2 activates ATG13.
- ATG13 binds ATG101.
- PIK3C3 activates 1-Phosphatidyl-D-myo-inositol by phosphorylation.
- ATG10 activates ATG12.
- ATG5 binds ATG12.
- ATG16L1 binds the complex of ATG12 + ATG5.
- The complex of ATG16L1 + ATG12 + ATG5 indirectly activates GABARAPL1/GABARAPL2/GABARAP.
- The complex of ATG16L1 + ATG12 + ATG5 activates ATG3.
- ATG3 activates GABARAPL1/GABARAPL2/GABARAP.
- ATG4C group (ATG4C, ATG4D, ATG4A, ATG4B) activates GABARAPL1/GABARAPL2/GABARAP.
- ATG4C group inhibits the complex of GABARAPL1/GABARAPL2/GABARAP + Phosphatidylethanolamine.
- ATG7 activates ATG12 and GABARAPL1/GABARAPL2/GABARAP.

## Genes
- PIK3C3 (100053039): phosphatidylinositol 3-kinase catalytic subunit type 3 isoform X1 [K00914; EC 2.7.1.137]
- PPP2CB (100062224): serine/threonine-protein phosphatase 2A catalytic subunit beta isoform [K04382; EC 3.1.3.16]
- MTOR (100051341): serine/threonine-protein kinase mTOR isoform X3 [K07203; EC 2.7.11.1]
- RPTOR (100056244): regulatory-associated protein of mTOR isoform X10 [K07204]
- MLST8 (100146703): target of rapamycin complex subunit LST8 isoform X1 [K08266]
- ULK2 (100073154): serine/threonine-protein kinase ULK2 isoform X1 [K08269; EC 2.7.11.1]
- ATG13 (100050734): autophagy-related protein 13 [K08331]
- PIK3R4 (100052647): phosphoinositide 3-kinase regulatory subunit 4 isoform X2 [K08333; EC 2.7.11.1]
- BECN1 (100052295): beclin-1 isoform X1 [K08334]
- BECN2 (100060790): beclin-2 [K08334]
- ATG12 (100073160): ubiquitin-like protein ATG12 isoform X1 [K08336]
- ATG7 (100051544): ubiquitin-like modifier-activating enzyme ATG7 isoform X3 [K08337]
- ATG5 (100066344): autophagy protein 5 isoform X2 [K08339]
- GABARAPL1 (100053911): gamma-aminobutyric acid receptor-associated protein-like 1 isoform X2 [K08341]
- GABARAPL2 (100055295): gamma-aminobutyric acid receptor-associated protein-like 2 [K08341]
- GABARAP (111775730): gamma-aminobutyric acid receptor-associated protein [K08341]
- ATG4C (100054106): cysteine protease ATG4C isoform X11 [K08342; EC 3.4.22.-]
- ATG4D (100057841): cysteine protease ATG4D [K08342; EC 3.4.22.-]
- ATG4A (100060165): cysteine protease ATG4A isoform X1 [K08342; EC 3.4.22.-]
- ATG4B (100067797): cysteine protease ATG4B isoform X1 [K08342; EC 3.4.22.-]
- ATG3 (100061410): ubiquitin-like-conjugating enzyme ATG3 isoform X2 [K08343]
- IGBP1 (100056276): immunoglobulin-binding protein 1 isoform X1 [K17606]
- ATG10 (100073249): ubiquitin-like-conjugating enzyme ATG10 isoform X5 [K17888]
- ATG16L1 (100064920): autophagy-related protein 16-1 isoform X1 [K17890]
- ATG2A (100050653): autophagy-related protein 2 homolog A isoform X4 [K17906]
- ATG2B (100054652): autophagy-related protein 2 homolog B isoform X1 [K17906]
- ATG9A (100056136): autophagy-related protein 9A isoform X1 [K17907]
- ATG9B (100064027): autophagy-related protein 9B isoform X3 [K17907]
- WIPI1 (100053194): WD repeat domain phosphoinositide-interacting protein 1 isoform X2 [K17908]
- WIPI2 (100060823): WD repeat domain phosphoinositide-interacting protein 2 isoform X1 [K17908]
- ATG101 (100062689): autophagy-related protein 101 isoform X2 [K19730]
